Pathway: Nucleotide excision repair - Borreliella sinica
KEGG pathway bsin03420
Organism: Borreliella sinica (Prokaryotes > Bacteria > Spirochaetota > Borreliella)
The steps and any description are KEGG's general ones. This genome's genes are matched to them by orthology.
Class: Genetic Information Processing > Replication and repair

Nucleotide excision repair (NER) is a mechanism to recognize and repair bulky DNA damage caused by compounds, environmental carcinogens, and exposure to UV-light. In humans hereditary defects in the NER pathway are linked to at least three diseases: xeroderma pigmentosum (XP), Cockayne syndrome (CS), and trichothiodystrophy (TTD). The repair of damaged DNA involves at least 30 polypeptides within two different sub-pathways of NER known as transcription-coupled repair (TCR-NER) and global genome repair (GGR-NER). TCR refers to the expedited repair of lesions located in the actively transcribed strand of genes by RNA polymerase II (RNAP II). In GGR-NER the first step of damage recognition involves XPC-hHR23B complex together with XPE complex (in prokaryotes, uvrAB complex). The following steps of GGR-NER and TCR-NER are similar.

[Genes]
* uvrA (QIA41_00045): excinuclease ABC subunit UvrA [K03701]
* uvrB (QIA41_00050): excinuclease ABC subunit UvrB [K03702]
* mfd (QIA41_01135): transcription-repair coupling factor [K03723; EC 5.6.2.4]
* QIA41_01240: ATP-dependent DNA helicase UvrD/PcrA/SRS2 [K03657; EC 5.6.2.4]
* ligA (QIA41_01525): NAD-dependent DNA ligase LigA [K01972; EC 6.5.1.2]
* polA (QIA41_01545): DNA polymerase I [K02335; EC 2.7.7.7]
* uvrC (QIA41_02005): excinuclease ABC subunit UvrC [K03703]
* QIA41_02585: ATP-dependent DNA helicase UvrD/PcrA/SRS2 [K03657; EC 5.6.2.4]

[Related pathways]
* RNA polymerase
